# Photosynthesis > photophosphorylation > photosystem II > LHC-II complex > component LHCq

Organism: Aquilegia oxysepala
Source: MapMan bin assignment (PLAZA 5.0)

Genes assigned to this bin (1):
- Aqoxy6G03043

Identifier: 1.1.1.1.5
Parent bin: Photosynthesis > photophosphorylation > photosystem II > LHC-II complex
